# Protein modification > glycosylation > N-linked glycosylation > dolichol-phosphate biosynthesis

Organism: Citrus clementina
Source: MapMan bin assignment (PLAZA 5.0)

Protein modification > glycosylation > N-linked glycosylation > dolichol-phosphate biosynthesis > polyprenol reductase (PPRD) (1):
LOC18035534

Protein modification > glycosylation > N-linked glycosylation > dolichol-phosphate biosynthesis > dehydro-dolichyl diphosphate synthase (DPS) (1):
LOC18039785

Protein modification > glycosylation > N-linked glycosylation > dolichol-phosphate biosynthesis > cis-prenyltransferase (LEW1) (1):
LOC18035657

Protein modification > glycosylation > N-linked glycosylation > dolichol-phosphate biosynthesis > dolichol kinase (DOK) (1):
LOC18034777

Identifier: 18.1.1.1
Parent bin: Protein modification > glycosylation > N-linked glycosylation
Child terms with annotated genes: Protein modification > glycosylation > N-linked glycosylation > dolichol-phosphate biosynthesis > polyprenol reductase (PPRD) (1); Protein modification > glycosylation > N-linked glycosylation > dolichol-phosphate biosynthesis > dehydro-dolichyl diphosphate synthase (DPS) (1); Protein modification > glycosylation > N-linked glycosylation > dolichol-phosphate biosynthesis > cis-prenyltransferase (LEW1) (1); Protein modification > glycosylation > N-linked glycosylation > dolichol-phosphate biosynthesis > dolichol kinase (DOK) (1)
